Ether lipid biosynthesis in Pongo abelii

Class: Glycerolipid metabolism. Proteins placed by automatic annotation (unreviewed entries).

Member: alkylglycerone-phosphate synthase (EC 2.5.1.26). Genes: AGPS (A0A2J8VRC5)
  a long chain fatty alcohol + a 1-acylglycerone 3-phosphate = a 1-O-alkylglycerone 3-phosphate + a long-chain fatty acid + H(+) [RHEA:36171]
Member: alkylglycerone-phosphate synthase (EC 2.5.1.26). Genes: AGPS (H2P7Z0)
  a long chain fatty alcohol + a 1-acylglycerone 3-phosphate = a 1-O-alkylglycerone 3-phosphate + a long-chain fatty acid + H(+) [RHEA:36171]
  1-hexadecanoylglycerone 3-phosphate + hexadecan-1-ol = 1-O-hexadecylglycerone 3-phosphate + hexadecanoate + H(+) [RHEA:40659]
  1-hexadecanoylglycerone 3-phosphate + a long-chain fatty acid = a 1-acylglycerone 3-phosphate + hexadecanoate [RHEA:40727]
